C5-Branched dibasic acid metabolism - Mucilaginibacter mali
KEGG pathway mmab00660
Organism: Mucilaginibacter mali (Prokaryotes > Bacteria > Bacteroidota > Mucilaginibacter)
The steps and any description are KEGG's general ones. This genome's genes are matched to them by orthology.
Class: Metabolism > Carbohydrate metabolism

[Isoleucine biosynthesis, pyruvate => 2-oxobutanoate (module M00535, partly present)]
(1) Pyruvate => (R)-2-Methylmalate. Reaction R07399. No gene is listed for this step.
(2) (R)-2-Methylmalate <=> 2-Methylmaleate. (R)-2-Methylmalate <=> 2-Methylmaleate + H2O (R03896, EC 4.2.1.35). Catalysed by 3-isopropylmalate/(R)-2-methylmalate dehydratase large subunit: leuC (HQ865_05170); 3-isopropylmalate/(R)-2-methylmalate dehydratase small subunit: leuD (HQ865_05160).
(3) 2-Methylmaleate <=> D-erythro-3-Methylmalate. 2-Methylmaleate + H2O <=> D-erythro-3-Methylmalate (R03898, EC 4.2.1.35). Catalysed by 3-isopropylmalate/(R)-2-methylmalate dehydratase large subunit: leuC; 3-isopropylmalate/(R)-2-methylmalate dehydratase small subunit: leuD.
(4) D-erythro-3-Methylmalate <=> 2-Oxobutanoate. 2-Oxobutanoate + CO2 + NADH + H+ <=> D-erythro-3-Methylmalate + NAD+ (R00994, EC 1.1.1.85). Catalysed by 3-isopropylmalate dehydrogenase: leuB (HQ865_05155).

[Further reactions]
- Pyruvate => (S)-2-Acetolactate. (S)-2-Acetolactate + CO2 <=> 2 Pyruvate (R00226, EC 2.2.1.6). Catalysed by acetolactate synthase I/II/III large subunit: ilvB (HQ865_05185), HQ865_17525; acetolactate synthase I/III small subunit: ilvN (HQ865_05180), HQ865_23510.
- Itaconate <=> Itaconyl-CoA. ATP + Itaconate + CoA <=> ADP + Orthophosphate + Itaconyl-CoA (R02404, EC 6.2.1.5). Catalysed by succinyl-CoA synthetase alpha subunit: sucD (HQ865_17830); succinyl-CoA synthetase beta subunit: sucC (HQ865_14230).
